Organism: Melampsora larici-populina 98AG31. Proteins placed by automatic annotation (unreviewed entries).

Sub-pathway: nicotinate D-ribonucleotide from nicotinate
Step 1 of 1: nicotinate phosphoribosyltransferase (EC 6.3.4.21). Genes: MELLADRAFT_40951 (F4SAZ1)
  5-phospho-alpha-D-ribose 1-diphosphate + nicotinate + ATP + H2O = nicotinate beta-D-ribonucleotide + ADP + phosphate + diphosphate [RHEA:36163]

Sub-pathway: quinolinate from L-kynurenine
Step 1 of 3: kynurenine 3-monooxygenase (EC 1.14.13.9). Genes: BNA4 (MELLADRAFT_37535, F4RTM0)
  L-kynurenine + NADPH + O2 + H(+) = 3-hydroxy-L-kynurenine + NADP(+) + H2O [RHEA:20545]
Step 2 of 3: kynureninase (EC 3.7.1.3). Genes: BNA5 (MELLADRAFT_41663, F4R6N8)
  3-hydroxy-L-kynurenine + H2O = 3-hydroxyanthranilate + L-alanine + H(+) [RHEA:25143]
  L-kynurenine + H2O = anthranilate + L-alanine + H(+) [RHEA:16813]
Step 3 of 3: 3-hydroxyanthranilate 3,4-dioxygenase (EC 1.13.11.6). Genes: BNA1 (MELLADRAFT_107080, F4RNL2)
  3-hydroxyanthranilate + O2 = (2Z,4Z)-2-amino-3-carboxymuconate 6-semialdehyde [RHEA:17953]

Sub-pathway: nicotinate D-ribonucleotide from quinolinate
Step 1 of 1: nicotinate-nucleotide diphosphorylase (carboxylating) (EC 2.4.2.19). Genes: MELLADRAFT_39424 (F4S330)
  nicotinate beta-D-ribonucleotide + CO2 + diphosphate = quinolinate + 5-phospho-alpha-D-ribose 1-diphosphate + 2 H(+) [RHEA:12733]

Sub-pathway: deamido-NAD(+) from nicotinate D-ribonucleotide
Step 1 of 1: nicotinate-nucleotide adenylyltransferase (EC 2.7.7.18); nicotinamide-nucleotide adenylyltransferase (EC 2.7.7.1). Genes: MELLADRAFT_71032 (F4RB85)
  nicotinate beta-D-ribonucleotide + ATP + H(+) = deamido-NAD(+) + diphosphate [RHEA:22860]
  beta-nicotinamide D-ribonucleotide + ATP + H(+) = diphosphate + NAD(+) [RHEA:21360]

Sub-pathway: NAD(+) from deamido-NAD(+) (L-Gln route)
Step 1 of 1: NAD(+) synthase (glutamine-hydrolyzing) (EC 6.3.5.1). Genes: MELLADRAFT_116454 (F4RLH7)
  deamido-NAD(+) + L-glutamine + ATP + H2O = L-glutamate + AMP + diphosphate + NAD(+) + H(+) [RHEA:24384]

Pathway: NAD(+) biosynthesis (cofactor biosynthesis) in Melampsora larici-populina 98AG31.
